EMBL GEMs Corynebacterium mustelae DSM 45274: Galactose metabolism
Organism: Corynebacterium mustelae DSM 45274
4 reactions and 1 gene.
The model file names no subsystems; reactions are grouped by the subsystem or pathway that their identifiers have in BiGG, VMH, KEGG or MetaCyc, so a group may be only a fragment of its pathway.

reaction | equation | compartment | EC | gene rule | PMID
Galactose 1 phosphate uridylyltransferase | Alpha-D-Galactose 1-phosphate + H+ + UTP <=> Diphosphate + UDPgalactose | cytosol | 2.7.7.64 | WP_083987517.1 | -
Raffinose galactohydrolase | H2O + Raffinose => D-Galactose + Sucrose | cytosol | 3.2.1.22 | - | -
Beta-glucuronidase (tryptophanyl) | H2O + Tryptophanyl-beta-D-glucuronide => D-Glucuronate + H+ + L-Tryptophan | cytosol | - | - | -
Glucuronosyltransferase (tryptophanyl) | L-Tryptophan + UDP-D-glucuronate <=> UDP + Tryptophanyl-beta-D-glucuronide | cytosol | - | - | -